IMP biosynthesis via de novo pathway in Ichthyenterobacterium magnum

Class: Purine metabolism. Proteins placed by automatic annotation (unreviewed entries).

Sub-pathway: IMP from 5-formamido-1-(5-phospho-D-ribosyl)imidazole-4-carboxamide
Step 1 of 1: IMP cyclohydrolase (EC 3.5.4.10); phosphoribosylaminoimidazolecarboxamide formyltransferase (EC 2.1.2.3). Genes: purH (BXY80_0338, A0A420DVL1)
  IMP + H2O = 5-formamido-1-(5-phospho-D-ribosyl)imidazole-4-carboxamide [RHEA:18445]
  (6R)-10-formyltetrahydrofolate + 5-amino-1-(5-phospho-beta-D-ribosyl)imidazole-4-carboxamide = 5-formamido-1-(5-phospho-D-ribosyl)imidazole-4-carboxamide + (6S)-5,6,7,8-tetrahydrofolate [RHEA:22192]

Sub-pathway: N(1)-(5-phospho-D-ribosyl)glycinamide from 5-phospho-alpha-D-ribose 1-diphosphate
Step 2 of 2: phosphoribosylamine--glycine ligase (EC 6.3.4.13). Genes: purD (BXY80_0942, A0A420DXC4)
  5-phospho-beta-D-ribosylamine + glycine + ATP = N(1)-(5-phospho-beta-D-ribosyl)glycinamide + ADP + phosphate + H(+) [RHEA:17453]

Sub-pathway: N(2)-formyl-N(1)-(5-phospho-D-ribosyl)glycinamide from N(1)-(5-phospho-D-ribosyl)glycinamide (10-formyl THF route)
Step 1 of 1: phosphoribosylglycinamide formyltransferase 1 (EC 2.1.2.2). Genes: BXY80_0817 (A0A420DWW3)
  N(1)-(5-phospho-beta-D-ribosyl)glycinamide + (6R)-10-formyltetrahydrofolate = N(2)-formyl-N(1)-(5-phospho-beta-D-ribosyl)glycinamide + (6S)-5,6,7,8-tetrahydrofolate + H(+) [RHEA:15053]

Sub-pathway: 5-amino-1-(5-phospho-D-ribosyl)imidazole from N(2)-formyl-N(1)-(5-phospho-D-ribosyl)glycinamide
Step 1 of 2: phosphoribosylformylglycinamidine synthase (EC 6.3.5.3). Genes: purL (BXY80_2039, A0A420DLE4)
  N(2)-formyl-N(1)-(5-phospho-beta-D-ribosyl)glycinamide + L-glutamine + ATP + H2O = 2-formamido-N(1)-(5-O-phospho-beta-D-ribosyl)acetamidine + L-glutamate + ADP + phosphate + H(+) [RHEA:17129]
Step 2 of 2: phosphoribosylformylglycinamidine cyclo-ligase (EC 6.3.3.1). Genes: BXY80_2653 (A0A420DEK6)
  2-formamido-N(1)-(5-O-phospho-beta-D-ribosyl)acetamidine + ATP = 5-amino-1-(5-phospho-beta-D-ribosyl)imidazole + ADP + phosphate + H(+) [RHEA:23032]

Sub-pathway: 5-amino-1-(5-phospho-D-ribosyl)imidazole-4-carboxylate from 5-amino-1-(5-phospho-D-ribosyl)imidazole (N5-CAIR route)
Step 1 of 2: 5-(carboxyamino)imidazole ribonucleotide synthase (EC 6.3.4.18). Genes: purK (BXY80_2571, A0A420DF39)
  5-amino-1-(5-phospho-beta-D-ribosyl)imidazole + hydrogencarbonate + ATP = 5-carboxyamino-1-(5-phospho-D-ribosyl)imidazole + ADP + phosphate + 2 H(+) [RHEA:19317]
Step 2 of 2: 5-(carboxyamino)imidazole ribonucleotide mutase (EC 5.4.99.18). Genes: purE (BXY80_2572, A0A420DFE0)
  5-carboxyamino-1-(5-phospho-D-ribosyl)imidazole + H(+) = 5-amino-1-(5-phospho-D-ribosyl)imidazole-4-carboxylate [RHEA:13193]

Sub-pathway: 5-amino-1-(5-phospho-D-ribosyl)imidazole-4-carboxamide from 5-amino-1-(5-phospho-D-ribosyl)imidazole-4-carboxylate
Step 1 of 2: phosphoribosylaminoimidazolesuccinocarboxamide synthase (EC 6.3.2.6). Genes: purC (BXY80_1791, A0A420DKN8)
  5-amino-1-(5-phospho-D-ribosyl)imidazole-4-carboxylate + L-aspartate + ATP = (2S)-2-[5-amino-1-(5-phospho-beta-D-ribosyl)imidazole-4-carboxamido]succinate + ADP + phosphate + 2 H(+) [RHEA:22628]
Step 2 of 2: adenylosuccinate lyase (EC 4.3.2.2). Genes: BXY80_1994 (A0A420DLB8)
  (2S)-2-[5-amino-1-(5-phospho-beta-D-ribosyl)imidazole-4-carboxamido]succinate = 5-amino-1-(5-phospho-beta-D-ribosyl)imidazole-4-carboxamide + fumarate [RHEA:23920]
  N(6)-(1,2-dicarboxyethyl)-AMP = fumarate + AMP [RHEA:16853]
